One subsystem of AGORA2 Clostridiales sp 1 7 47FAA, a genome-scale metabolic model of Clostridiales sp 1 7 47FAA, version 2.01: 10 reactions and 21 genes.

1. D-Fructose 1-Phosphate D-Glyceraldehyde-3-Phosphate-Lyase, EC 4.1.2.13
   D-Fructose 1-phosphate <-> Dihydroxyacetone phosphate + D-Glyceraldehyde  (cytosol)
   Genes: 457421.5.peg.1411 or 457421.5.peg.2039 or 457421.5.peg.2875 or 457421.5.peg.3412 or 457421.5.peg.3418 or 457421.5.peg.3816 or 457421.5.peg.4512 or 457421.5.peg.5503

2. L-fuculose 1-phosphate aldolase, EC 4.1.2.17
   L-Fuculose 1-phosphate <-> Dihydroxyacetone phosphate + (S)-lactaldehyde  (cytosol)
   Genes: 457421.5.peg.2907

3. L-fucose isomerase, EC 5.3.1.25
   L-fucose <-> L-fuculose  (cytosol)
   Genes: 457421.5.peg.2905

4. L-fuculokinase, EC 2.7.1.51
   ATP + L-fuculose -> ADP + L-Fuculose 1-phosphate + H+  (cytosol)
   Genes: 457421.5.peg.2906

5. Mannose-1-Phosphate Guanylyltransferase (GDP), EC 2.7.7.22
   GDP + H+ + D-Mannose 1-phosphate -> GDP-alpha-D-mannose(2-) + phosphate  (cytosol)
   Genes: 457421.5.peg.3529 or 457421.5.peg.5538

6. Alpha-galactosidase (EC 3.2.1.22)
   H2O + mannotriose (beta-1,4) <-> D-Galactose + Melibiose  (cytosol)
   Genes: 457421.5.peg.2185 or 457421.5.peg.2659

7. Phosphomannomutase, EC 5.4.2.8
   D-Mannose 1-phosphate <-> D-Mannose 6-phosphate  (cytosol)
   Genes: 457421.5.peg.5541

8. Mannose-6-Phosphate Isomerase, EC 5.3.1.8
   D-Mannose 6-phosphate <-> D-Fructose 6-phosphate  (cytosol)
   Genes: 457421.5.peg.132 or 457421.5.peg.3531 or 457421.5.peg.879 or 457421.5.peg.930

9. D-Sorbitol Dehydrogenase (D-Fructose Producing), EC 1.1.1.14, 1.1.1.15
   NAD+ + D-glucitol -> D-Fructose + H+ + NADH  (cytosol)
   Genes: 457421.5.peg.2336

10. Hexokinase (D-Fructose:ATP), EC 2.7.1.1, 2.7.1.4
   ATP + D-Fructose -> ADP + D-Fructose 6-phosphate + H+  (cytosol)

Subsystem: Fructose and mannose metabolism